Pathway: Quorum sensing - Streptomyces argyrophylli
KEGG pathway sarg02024
Organism: Streptomyces argyrophylli (Prokaryotes > Bacteria > Actinomycetota > Streptomyces)
The steps and any description are KEGG's general ones. This genome's genes are matched to them by orthology.
Class: Cellular Processes > Cellular community - prokaryotes

Genes
  HKX69_25755: anthranilate synthase component I [K01657; EC 4.1.3.27]
  HKX69_25350: 3-deoxy-7-phosphoheptulonate synthase class II [K01626; EC 2.5.1.54]
  HKX69_25340: phenazine-specific anthranilate synthase [K13063; EC 2.6.1.86]
  HKX69_08330: response regulator [K07667]
  HKX69_15420: glutamate decarboxylase [K01580; EC 4.1.1.15]
  HKX69_01810: ABC transporter substrate-binding protein [K02055]
  HKX69_01820: ABC transporter permease [K02053]
  HKX69_01815: ABC transporter permease [K02054]
  HKX69_01805: ABC transporter ATP-binding protein [K02052]
  HKX69_19475: ABC transporter substrate-binding protein [K01999]
  HKX69_25940: branched-chain amino acid ABC transporter substrate-binding protein [K01999]
  HKX69_25935: branched-chain amino acid ABC transporter permease [K01997]
  HKX69_25930: branched-chain amino acid ABC transporter permease [K01998]
  HKX69_25925: ABC transporter ATP-binding protein [K01995]
  HKX69_25920: ABC transporter ATP-binding protein [K01996]
  HKX69_23670: M4 family metallopeptidase [K20273]
  HKX69_32200: M4 family metallopeptidase [K20273]
  HKX69_04300: long-chain fatty acid--CoA ligase [K01897; EC 6.2.1.3]
  HKX69_05210: long-chain fatty acid--CoA ligase [K01897; EC 6.2.1.3]
  HKX69_14635: long-chain fatty acid--CoA ligase [K01897; EC 6.2.1.3]
  HKX69_22220: long-chain fatty acid--CoA ligase [K01897; EC 6.2.1.3]
  HKX69_23280: long-chain fatty acid--CoA ligase [K01897; EC 6.2.1.3]
  HKX69_25275: long-chain fatty acid--CoA ligase [K01897; EC 6.2.1.3]
  HKX69_27690: AMP-binding protein [K01897; EC 6.2.1.3]
  HKX69_32345: long-chain fatty acid--CoA ligase [K01897; EC 6.2.1.3]
  HKX69_14085: Crp/Fnr family transcriptional regulator [K10914]
  HKX69_15680: Crp/Fnr family transcriptional regulator [K10914]
  HKX69_00240: GTP cyclohydrolase II [K01497; EC 3.5.4.25]
  ribA (HKX69_04975): GTP cyclohydrolase II [K01497; EC 3.5.4.25]
  HKX69_18315: GTP cyclohydrolase II [K01497; EC 3.5.4.25]
  HKX69_00235: WD40 repeat domain-containing protein [K20332]
  HKX69_00230: SUMF1/EgtB/PvdO family nonheme iron enzyme [K20333]
  HKX69_12115: ABC transporter substrate-binding protein [K15580]
  HKX69_12110: ABC transporter permease [K15581]
  HKX69_12105: ABC transporter permease [K15582]
  HKX69_12100: ABC transporter ATP-binding protein [K15583]
  HKX69_12095: dipeptide ABC transporter ATP-binding protein [K10823]
  HKX69_10325: ABC transporter substrate-binding protein [K02035]
  HKX69_11830: ABC transporter substrate-binding protein [K02035]
  HKX69_12125: ABC transporter substrate-binding protein [K02035]
  HKX69_12165: ABC transporter substrate-binding protein [K02035]
  HKX69_12180: ABC transporter family substrate-binding protein [K02035]
  HKX69_13195: peptide-binding protein [K02035]
  HKX69_27915: peptide-binding protein [K02035]
  HKX69_29550: peptide-binding protein [K02035]
  HKX69_34175: ABC transporter substrate-binding protein [K02035]
  HKX69_10320: ABC transporter permease [K02033]
  HKX69_11820: ABC transporter permease [K02033]
  HKX69_12130: ABC transporter permease [K02033]
  HKX69_12160: ABC transporter permease [K02033]
  HKX69_23470: ABC transporter permease [K02033]
  HKX69_34180: ABC transporter permease [K02033]
  HKX69_10330: ABC transporter permease [K02034]
  HKX69_11825: ABC transporter permease [K02034]
  HKX69_12120: ABC transporter permease [K02034]
  HKX69_12170: ABC transporter permease [K02034]
  HKX69_23465: dipeptide/oligopeptide/nickel ABC transporter permease/ATP-binding protein [K02031]
  HKX69_34185: ABC transporter permease [K02034]
  HKX69_10315: ABC transporter ATP-binding protein [K02031]
  HKX69_11815: ABC transporter ATP-binding protein [K02031]
  HKX69_12135: ABC transporter ATP-binding protein [K02031]
  HKX69_12155: ABC transporter ATP-binding protein [K02031]
  HKX69_34190: ABC transporter ATP-binding protein [K02031]
  HKX69_10310: dipeptide ABC transporter ATP-binding protein [K02032]
  HKX69_12140: dipeptide ABC transporter ATP-binding protein [K02032]
  HKX69_12150: dipeptide ABC transporter ATP-binding protein [K02032]
  HKX69_23460: ABC transporter ATP-binding protein [K02032]
  yidC (HKX69_17405): membrane protein insertase YidC [K03217]
  yidC (HKX69_21540): membrane protein insertase YidC [K03217]
  secD (HKX69_01055): protein translocase subunit SecD [K12257]
  secE (HKX69_14155): preprotein translocase subunit SecE [K03073]
  secG (HKX69_26325): preprotein translocase subunit SecG [K03075]
  secY (HKX69_00715): preprotein translocase subunit SecY [K03076]
  secY (HKX69_13940): preprotein translocase subunit SecY [K03076]
  yajC (HKX69_28680): preprotein translocase subunit YajC [K03210]
  secA (HKX69_20870): preprotein translocase subunit SecA [K03070; EC 7.4.2.8]
  ftsY (HKX69_09655): signal recognition particle-docking protein FtsY [K03110]
  ffh (HKX69_09625): signal recognition particle protein [K03106; EC 3.6.5.4]
  HKX69_04800: phospholipase C, phosphocholine-specific [K01114; EC 3.1.4.3]
  HKX69_29745: phosphoesterase [K01114; EC 3.1.4.3]
